# Phytohormone action > ethylene > perception and signal transduction > signal transducer EIN2 kinase (CTR1)

Organism: Oryza alta
Source: MapMan bin assignment (PLAZA 5.0)

Genes assigned to this bin (4):
- GWHGAZTO018788
- GWHGAZTO052793
- GWHGAZTO099180
- GWHGAZTO070409

Identifier: 11.5.2.5
Parent bin: Phytohormone action > ethylene > perception and signal transduction
